Flagellar assembly - Serratia proteamaculans
KEGG pathway spe02040
Organism: Serratia proteamaculans (Prokaryotes > Bacteria > Enterobacteria > Serratia)
Projected from a reference pathway through KEGG orthologs, so not all of it need apply to this organism.
Class: Cellular Processes > Cell motility

Genes
Spro_2946: flagellar hook-basal body complex subunit FliE [K02408]
Spro_2947: flagellar M-ring protein FliF [K02409]
Spro_2948: flagellar motor switch protein FliG [K02410]
Spro_2949: flagellar assembly protein FliH [K02411]
Spro_2950: ATPase, FliI/YscN family [K02412; EC 7.4.2.8]
Spro_2951: flagellar export protein FliJ [K02413]
Spro_2952: flagellar hook-length control protein [K02414]
Spro_2953: flagellar basal body-associated protein FliL [K02415]
Spro_2954: flagellar motor switch protein FliM [K02416]
Spro_2955: flagellar motor switch protein FliN [K02417]
Spro_2956: flagellar biosynthesis protein FliO [K02418]
Spro_2957: flagellar biosynthetic protein FliP [K02419]
Spro_2958: flagellar biosynthetic protein FliQ [K02420]
Spro_2959: flagellar biosynthetic protein FliR [K02421]
Spro_2975: flagellar FlhE family protein [K03516]
Spro_2976: flagellar biosynthesis protein FlhA [K02400]
Spro_2977: flagellar biosynthetic protein FlhB [K02401]
Spro_2971: SAF domain protein [K02386]
Spro_2970: flagellar basal-body rod protein FlgB [K02387]
Spro_2969: flagellar basal-body rod protein FlgC [K02388]
Spro_2968: flagellar hook capping protein [K02389]
Spro_2967: flagellar basal body FlaE domain protein [K02390]
Spro_2966: flagellar basal-body rod protein FlgF [K02391]
Spro_2965: flagellar basal-body rod protein FlgG [K02392]
Spro_2964: flagellar L-ring protein [K02393]
Spro_2963: flagellar P-ring protein [K02394]
Spro_2962: flagellar rod assembly protein/muramidase FlgJ [K02395]
Spro_2961: flagellar hook-associated protein FlgK [K02396]
Spro_2960: flagellar hook-associated protein 3 [K02397]
Spro_2940: flagellin domain protein [K02406]
Spro_2941: flagellar hook-associated 2 domain protein [K02407]
Spro_2942: flagellar protein FliS [K02422]
Spro_2943: flagellar export chaperone [K02423]
Spro_2987: chemotaxis protein MotA [K02556]
Spro_2986: OmpA/MotB domain protein [K02557]
Spro_2972: anti-sigma-28 factor, FlgM [K02398]
Spro_2973: FlgN family protein [K02399]
Spro_2936: extracellular solute-binding protein family 3 [K02424]
Spro_2938: integrase domain protein SAM domain protein [K02425]
Spro_4300: RNA polymerase, sigma 70 subunit, RpoD [K03086]
Spro_2989: flagellar transcriptional activator [K02403]
Spro_2988: flagellar transcriptional activator FlhC [K02402]
Spro_4367: RNA polymerase, sigma 54 subunit, RpoN [K03092]
Spro_2939: RNA polymerase, sigma 28 subunit, FliA/WhiG [K02405]
